Organism: Bos taurus
Category: Metabolite Pathway / Metabolic
Propagated by homology from SMP0000030

Steps
1. L-Carnitine [Peroxisome] + Acetyl-CoA [Peroxisome] <=> Coenzyme A [Peroxisome] + L-Acetylcarnitine [Mitochondrion]; catalyst: Peroxisomal carnitine O-octanoyltransferase (CROT) in Peroxisome; EC 2.3.1.7
2. Transport: L-Acetylcarnitine [Peroxisome] => L-Acetylcarnitine [Cytosol]; transporter: Peroxisomal membrane protein (PEX14, PEX13)
3. Transport: L-Acetylcarnitine [Cytosol] => L-Acetylcarnitine [Mitochondrial Matrix]; transporter: Mitochondrial basic amino acids transporter (SLC25A29)
4. L-Carnitine [Peroxisome] + 4,8-Dimethylnonanoyl-CoA [Mitochondrion] <=> Coenzyme A [Peroxisome] + 4,8 Dimethylnonanoyl carnitine [Mitochondrion]; catalyst: Carnitine O-palmitoyltransferase 2, mitochondrial (CPT2) in Mitochondrion
5. Transport: 4,8 Dimethylnonanoyl carnitine [Peroxisome] => 4,8 Dimethylnonanoyl carnitine [Cytosol]; transporter: Peroxisomal membrane protein (PEX14, PEX13)
6. Transport: 4,8 Dimethylnonanoyl carnitine [Mitochondrial Intermembrane Space] => 4,8 Dimethylnonanoyl carnitine [Mitochondrial Matrix]; transporter: Mitochondrial basic amino acids transporter (SLC25A29)
7. Propionyl-CoA [Mitochondrion] + L-Carnitine [Peroxisome] <=> Coenzyme A [Peroxisome] + Propionylcarnitine [Peroxisome]; catalyst: Peroxisomal carnitine O-octanoyltransferase (CROT) in Peroxisome; EC 2.3.1.7
8. Transport: Propionylcarnitine [Peroxisome] => Propionylcarnitine [Cytosol]; transporter: Peroxisomal membrane protein (PEX14, PEX13)
9. Transport: Propionylcarnitine [Mitochondrial Intermembrane Space] => Propionylcarnitine [Mitochondrial Matrix]; transporter: Mitochondrial basic amino acids transporter (SLC25A29)
10. Pristanic acid + Coenzyme A + Adenosine triphosphate => Pristanoyl-CoA + Pyrophosphate + Adenosine diphosphate; catalyst: Long-chain-fatty-acid--CoA ligase ACSBG1 (ACSBG1); EC 6.2.1.3; in Peroxisome Membrane
11. Transport: Pristanoyl-CoA [Cytoplasm] => Pristanoyl-CoA [Peroxisome]; transporter: Peroxisomal membrane protein (PEX14, PEX13)
12. Phytanic acid + Coenzyme A + Adenosine triphosphate => Pyrophosphate + Adenosine diphosphate + Phytanoyl-CoA; catalyst: Long-chain-fatty-acid--CoA ligase ACSBG1 (ACSBG1); EC 6.2.1.3; in Peroxisome Membrane
13. Transport: Phytanoyl-CoA [Peroxisome] => Phytanoyl-CoA [Cytosol]; transporter: ATP binding cassette subfamily D member 1 (ABCD1)
14. Oxygen + Oxoglutaric acid + Phytanoyl-CoA => Succinic acid + Carbon dioxide + 2-Hydroxyphytanoyl-CoA; catalyst: Phytanoyl-CoA dioxygenase, peroxisomal (PHYH); EC 1.14.11.18; in Peroxisome
15. 2-Hydroxyphytanoyl-CoA => Pristanal + Formyl-CoA; catalyst: 2-hydroxyacyl-CoA lyase 1 (ILVBL); EC 4.1.-.-; in Peroxisome
16. Coenzyme A + Pristanal => Pristanoyl-CoA; catalyst: Aldehyde dehydrogenase, mitochondrial (ALDH2); EC 1.2.1.3; in Mitochondrion

Linked pathways
Beta Oxidation via Propionyl-CoA, Pristanoyl-CoA; Beta Oxidation via Acetyl-CoA, Pristanoyl-CoA; Beta Oxidation via Pristanoyl-CoA, 4,8-Dimethylnonanoyl-CoA; Beta Oxidation via 4,8-Dimethylnonanoyl-CoA, Acetyl-CoA

Proteins
Phytanoyl-CoA dioxygenase, peroxisomal (PHYH, Q3T0C0); Acetolactate synthase-like protein (ILVBL, Q5E9W6); Long-chain-fatty-acid--CoA ligase ACSBG1 (ACSBG1, Q58CT3); Peroxisomal carnitine O-octanoyltransferase (CROT, O19094); Carnitine O-palmitoyltransferase 2, mitochondrial (CPT2, Q2KJB7); Peroxisomal membrane protein PEX13 (PEX13, Q0P5B1); Peroxisomal biogenesis factor 14 (PEX14, A1L567); Aldehyde dehydrogenase, mitochondrial (ALDH2, Q1LZC6); Mitochondrial basic amino acids transporter (SLC25A29, Q08DK7); ATP binding cassette subfamily D member 1 (ABCD1, Q2KJ57)

Metabolites
2-Hydroxyphytanoyl-CoA; 4,8 Dimethylnonanoyl carnitine; 4,8-Dimethylnonanoyl-CoA; Acetyl-CoA; Adenosine diphosphate; Adenosine triphosphate; Carbon dioxide; Coenzyme A; Formyl-CoA; L-Acetylcarnitine; L-Carnitine; Oxoglutaric acid; Oxygen; Phytanic acid; Phytanoyl-CoA; Pristanal; Pristanic acid; Pristanoyl-CoA; Propionyl-CoA; Propionylcarnitine; Pyrophosphate; Succinic acid

Summary
In the majority of organisms, fatty acid degradation occurs mostly through the beta-oxidation cycle. In plants, this cycle only happens in the peroxisome, while in mammals this cycle happens in both the peroxisomes and mitochondria. Unfortunately, traditional fatty acid oxidation does not work for branched-chain fatty acids, or fatty acids that do not have an even number of carbons, like the fatty acid phytanic acid, found in animal milk. This acid can not be oxidized through beta-oxidation, as problems arise when water is added at the branched beta-carbon. To be able to oxidize this fatty acid, the carbon is oxidized by oxygen, which removes the initial carboxyl group, which shortens the chain. Now lacking a methyl group, this chain can be beta-oxidized. Now moving to the mitochondria, there are four reactions that occur, and are repeated for each molecule of the fatty acid. Each time the cycle of these reactions is completed, the chain is relieved of two carbons, which are oxidized and are taken away by NADH and FADH2, energy carriers that collect the carbons energy. After beta-oxidation in the cycle of reactions, an acetyl-CoA unit is released and is recycled into the cycle of reactions in the mitochondria, until the chain is fully broken down into acetyl-CoA, and can enter the TCA cycle. Once in the TCA cycle, it is converted to NADH and FADH2, which in turn help move along mitochondrial ATP production. Acetyl-CoA also helps produce ketone bodies that are further converted to energy in the heart and the brain.

References
PMID 16305752, PMID 1689984, PMID 2540003, PMID 1449496, PMID 9288928, PMID 19393038

Pathway: Oxidation of Branched-Chain Fatty Acids (SMP0087255, PW088274)